Organism: Horornis vulcanius. Proteins placed by automatic annotation (unreviewed entries).

Sub-pathway: betaine aldehyde from choline (cytochrome c reductase route)
Step 1 of 1: choline dehydrogenase (EC 1.1.99.1). Genes: Chdh (HORVUL_R09089, A0A7L3MEV5)
  choline + A = betaine aldehyde + AH2 [RHEA:17433]

Pathway: betaine biosynthesis via choline pathway (amine and polyamine biosynthesis) in Horornis vulcanius.
